Pathway: Arginine and proline metabolism - Dyadobacter fermentans
KEGG pathway dfe00330
Organism: Dyadobacter fermentans (Prokaryotes > Bacteria > Bacteroidota > Dyadobacter)
The steps and any description are KEGG's general ones. This genome's genes are matched to them by orthology.
Class: Metabolism > Amino acid metabolism

Proline metabolism (module M00972, complete in this genome):
(1) L-Ornithine <=> L-Glutamate 5-semialdehyde. L-Ornithine + 2-Oxoglutarate <=> L-Glutamate 5-semialdehyde + L-Glutamate (R00667, EC 2.6.1.13). Catalysed by ornithine--oxo-acid transaminase: Dfer_3421.
(2) L-Glutamate 5-semialdehyde <=> (S)-1-Pyrroline-5-carboxylate. L-Glutamate 5-semialdehyde <=> (S)-1-Pyrroline-5-carboxylate + H2O (R03314). Non-enzymatic.
(3) (S)-1-Pyrroline-5-carboxylate <=> L-Proline. L-Proline + NAD+ <=> (S)-1-Pyrroline-5-carboxylate + NADH + H+ (R01248, EC 1.5.1.2). Catalysed by pyrroline-5-carboxylate reductase: Dfer_3513. Alternatively: L-Proline + NADP+ <=> (S)-1-Pyrroline-5-carboxylate + NADPH + H+ (R01251, EC 1.5.1.2). Catalysed by pyrroline-5-carboxylate reductase: Dfer_3513.
(4) L-Proline => (S)-1-Pyrroline-5-carboxylate. L-Proline + Quinone <=> (S)-1-Pyrroline-5-carboxylate + Hydroquinone (R01253, EC 1.5.5.2). Catalysed by proline dehydrogenase: Dfer_4393.

Proline biosynthesis, glutamate => proline (module M00015, complete in this genome):
(1) L-Glutamate => L-Glutamyl 5-phosphate. ATP + L-Glutamate <=> ADP + L-Glutamyl 5-phosphate (R00239, EC 2.7.2.11). Catalysed by glutamate 5-kinase: Dfer_4429.
(2) L-Glutamyl 5-phosphate => L-Glutamate 5-semialdehyde. L-Glutamate 5-semialdehyde + Orthophosphate + NADP+ <=> L-Glutamyl 5-phosphate + NADPH + H+ (R03313, EC 1.2.1.41). Catalysed by glutamate-5-semialdehyde dehydrogenase: Dfer_4430.
(3) L-Glutamate 5-semialdehyde <=> (S)-1-Pyrroline-5-carboxylate. L-Glutamate 5-semialdehyde <=> (S)-1-Pyrroline-5-carboxylate + H2O (R03314). Non-enzymatic.
(4) (S)-1-Pyrroline-5-carboxylate <=> L-Proline. Reaction R01251 (Dfer_3513), as in step 3 of module M00972.

Further reactions:
* L-Arginine => Agmatine. L-Arginine <=> Agmatine + CO2 (R00566, EC 4.1.1.19). Catalysed by arginine decarboxylase: Dfer_3427.
* N-Acetylputrescine => N4-Acetylaminobutanal. N-Acetylputrescine + H2O + Oxygen <=> N4-Acetylaminobutanal + Ammonia + Hydrogen peroxide (R04025, EC 1.4.3.4). Catalysed by monoamine oxidase: Dfer_2278, Dfer_5079.
* L-Glutamate 5-semialdehyde => L-Glutamate. L-Glutamate 5-semialdehyde + NADP+ + H2O <=> L-Glutamate + NADPH + H+ (R13148, EC 1.2.1.88). Catalysed by 1-pyrroline-5-carboxylate dehydrogenase: Dfer_3807.
* Agmatine => N-Carbamoylputrescine. Agmatine + H2O <=> N-Carbamoylputrescine + Ammonia (R01416, EC 3.5.3.12). Catalysed by agmatine deiminase: Dfer_2630.
* N-Carbamoylputrescine => Putrescine. N-Carbamoylputrescine + H2O <=> Putrescine + CO2 + Ammonia (R01152, EC 3.5.1.53). Catalysed by N-carbamoylputrescine amidase: Dfer_2623.
* Carboxyspermidine => Spermidine. Carboxyspermidine <=> Spermidine + CO2 (R09081, EC 4.1.1.96). Catalysed by carboxynorspermidine decarboxylase: Dfer_1153.
* N1-[(S)-3-amino-3-carboxypropyl]agmatine => N1-(3-Aminopropyl)agmatine. N1-[(S)-3-amino-3-carboxypropyl]agmatine <=> N1-(3-Aminopropyl)agmatine + CO2 (R13284, EC 4.1.1.127). Catalysed by carboxyaminopropylagmatine decarboxylase: Dfer_1153.
* L-Glutamate 5-semialdehyde => L-Glutamate. L-Glutamate 5-semialdehyde + NAD+ + H2O <=> L-Glutamate + NADH + H+ (R00245, EC 1.2.1.88). Catalysed by 1-pyrroline-5-carboxylate dehydrogenase: Dfer_3807.
* (S)-1-Pyrroline-5-carboxylate => L-Glutamate. (S)-1-Pyrroline-5-carboxylate + NAD+ + 2 H2O <=> L-Glutamate + NADH + H+ (R00707, EC 1.2.1.88). Catalysed by 1-pyrroline-5-carboxylate dehydrogenase: Dfer_3807.
* L-1-Pyrroline-3-hydroxy-5-carboxylate => Hydroxyproline. Hydroxyproline + NAD+ <=> L-1-Pyrroline-3-hydroxy-5-carboxylate + NADH + H+ (R03291, EC 1.5.1.2). Catalysed by pyrroline-5-carboxylate reductase: Dfer_3513.
* L-1-Pyrroline-3-hydroxy-5-carboxylate => Hydroxyproline. Hydroxyproline + NADP+ <=> L-1-Pyrroline-3-hydroxy-5-carboxylate + NADPH + H+ (R03293, EC 1.5.1.2). Catalysed by pyrroline-5-carboxylate reductase: Dfer_3513.
* L-4-Hydroxyglutamate semialdehyde => L-erythro-4-Hydroxyglutamate. L-erythro-4-Hydroxyglutamate + NADH + H+ <=> L-4-Hydroxyglutamate semialdehyde + NAD+ + H2O (R05051, EC 1.2.1.88). Catalysed by 1-pyrroline-5-carboxylate dehydrogenase: Dfer_3807.
* L-erythro-4-Hydroxyglutamate => (4R)-4-Hydroxy-2-oxoglutarate. L-erythro-4-Hydroxyglutamate + 2-Oxoglutarate <=> (4R)-4-Hydroxy-2-oxoglutarate + L-Glutamate (R05052, EC 2.6.1.1). Catalysed by aspartate aminotransferase: Dfer_3724.
* L-1-Pyrroline-3-hydroxy-5-carboxylate => L-erythro-4-Hydroxyglutamate. L-1-Pyrroline-3-hydroxy-5-carboxylate + NAD+ + 2 H2O <=> L-erythro-4-Hydroxyglutamate + NADH + H+ (R04444, EC 1.2.1.88). Catalysed by 1-pyrroline-5-carboxylate dehydrogenase: Dfer_3807.
* L-1-Pyrroline-3-hydroxy-5-carboxylate => L-erythro-4-Hydroxyglutamate. L-1-Pyrroline-3-hydroxy-5-carboxylate + NADP+ + 2 H2O <=> L-erythro-4-Hydroxyglutamate + NADPH + H+ (R04445, EC 1.2.1.88). Catalysed by 1-pyrroline-5-carboxylate dehydrogenase: Dfer_3807.
* D-Proline => 1-Pyrroline-2-carboxylate. D-Proline + Oxygen <=> 1-Pyrroline-2-carboxylate + Hydrogen peroxide (R02894, EC 1.4.3.3). Catalysed by D-amino-acid oxidase: Dfer_4743.
* Peptide => L-Proline. Peptide + H2O <=> L-Proline + Peptide (R00135, EC 3.4.11.5). Catalysed by proline iminopeptidase: Dfer_1877.
* Carboxynorspermidine => Norspermidine. Carboxynorspermidine <=> Norspermidine + CO2 (R09082, EC 4.1.1.96). Catalysed by carboxynorspermidine decarboxylase: Dfer_1153.

Modules complete in this genome:
* Proline biosynthesis, glutamate => proline (M00015)
* Proline degradation, proline => glutamate (M00970)
* Proline metabolism (M00972)
